Organism: Phyllostachys edulis
Source: MapMan bin assignment (PLAZA 5.0)

Genes assigned to this bin (5):
PH02Gene01111 PH02Gene04855 PH02Gene08093 PH02Gene11764 PH02Gene26599

MapMan bin: Nutrient uptake > nitrogen assimilation > ammonium assimilation > glutamine synthetase activities > cytosolic glutamine synthetase (GLN1)
Identifier: 25.1.4.1.1
Parent bin: Nutrient uptake > nitrogen assimilation > ammonium assimilation > glutamine synthetase activities
